RNA processing > RNA modification > N6-threonylcarbamoylation > KEOPS/EKC threonylcarbamoyl-AMP synthase complex > component CGI121
Coffea canephora, MapMan bin assignment (PLAZA 5.0)

Identifier: 16.5.2.2.3
Parent bin: RNA processing > RNA modification > N6-threonylcarbamoylation > KEOPS/EKC threonylcarbamoyl-AMP synthase complex

Genes assigned to this bin (1):
- Cc02_g18770
